UMP biosynthesis via de novo pathway in Gemmiger formicilis

Class: Pyrimidine metabolism. Proteins placed by automatic annotation (unreviewed entries).

Sub-pathway: (S)-dihydroorotate from bicarbonate
Step 1 of 3: carbamoyl-phosphate synthase (glutamine-hydrolyzing) (EC 6.3.5.5); glutaminase (EC 3.5.1.2). Genes: carA (SAMN02745178_00153, A0A1T4W822)
  hydrogencarbonate + L-glutamine + 2 ATP + H2O = carbamoyl phosphate + L-glutamate + 2 ADP + phosphate + 2 H(+) [RHEA:18633]
  L-glutamine + H2O = L-glutamate + NH4(+) [RHEA:15889]
Step 1 of 3: carbamoyl-phosphate synthase (glutamine-hydrolyzing) (EC 6.3.5.5); carbamoyl-phosphate synthase (ammonia) (EC 6.3.4.16). Genes: carB (SAMN02745178_00152, A0A1T4W8V9)
  hydrogencarbonate + L-glutamine + 2 ATP + H2O = carbamoyl phosphate + L-glutamate + 2 ADP + phosphate + 2 H(+) [RHEA:18633]
  hydrogencarbonate + NH4(+) + 2 ATP = carbamoyl phosphate + 2 ADP + phosphate + 2 H(+) [RHEA:18029]
Step 2 of 3: aspartate carbamoyltransferase (EC 2.1.3.2). Genes: pyrB (SAMN02745178_00729, A0A1T4WLI6)
  carbamoyl phosphate + L-aspartate = N-carbamoyl-L-aspartate + phosphate + H(+) [RHEA:20013]

Sub-pathway: orotate from (S)-dihydroorotate (NAD(+) route)
Step 1 of 1: dihydroorotate dehydrogenase (NAD(+)) (EC 1.3.1.14). Genes: pyrD (SAMN02745178_00155, A0A1T4W848)
  (S)-dihydroorotate + NAD(+) = orotate + NADH + H(+) [RHEA:13513]
  (S)-dihydroorotate + A = orotate + AH2 [RHEA:18073]

Sub-pathway: UMP from orotate
Step 1 of 2: orotate phosphoribosyltransferase (EC 2.4.2.10). Genes: pyrE (SAMN02745178_00154, A0A1T4W853)
  orotidine 5'-phosphate + diphosphate = orotate + 5-phospho-alpha-D-ribose 1-diphosphate [RHEA:10380]
Step 2 of 2: orotidine-5'-phosphate decarboxylase (EC 4.1.1.23). Genes: pyrF (SAMN02745178_00157, A0A1T4W816)
  orotidine 5'-phosphate + H(+) = UMP + CO2 [RHEA:11596]
